Protein modification > phosphorylation > TKL protein kinase superfamily > protein kinase (LRR-V)
Glycine max, MapMan bin assignment (PLAZA 5.0)

Identifier: 18.4.1.5
Parent bin: Protein modification > phosphorylation > TKL protein kinase superfamily

Genes assigned to this bin (15):
Glyma.03G143000, LOC100499627, LOC100780323, LOC100781455, LOC100785529, LOC100793423, LOC100794130, LOC100802955, LOC100803711, LOC100804771, LOC100807707, LOC100811490, LOC100816202, LOC106795346, LRPK
